Glycerophospholipid metabolism in Streptosporangium canum

Class: Membrane lipid metabolism. Proteins placed by automatic annotation (unreviewed entries).

Member: glycerol-3-phosphate dehydrogenase [NAD(P)(+)] (EC 1.1.1.94); glycerol-3-phosphate dehydrogenase (NAD(+)) (EC 1.1.1.8). Genes: gpsA (SAMN05216275_12669, A0A1I3ZX20)
  sn-glycerol 3-phosphate + NAD(+) = dihydroxyacetone phosphate + NADH + H(+) [RHEA:11092]
  sn-glycerol 3-phosphate + NADP(+) = dihydroxyacetone phosphate + NADPH + H(+) [RHEA:11096]
